L-histidine degradation into L-glutamate in Oryzias melastigma

Class: Amino-acid degradation. Proteins placed by automatic annotation (unreviewed entries).

Sub-pathway: N-formimidoyl-L-glutamate from L-histidine
Step 1 of 3: histidine ammonia-lyase (EC 4.3.1.3). Genes: ENSOMEG00000012162.1 (A0A3B3BZ80)
  L-histidine = trans-urocanate + NH4(+) [RHEA:21232]
Step 3 of 3: imidazolonepropionase (EC 3.5.2.7). Genes: ENSOMEG00000003082.1 (A0A3B3BAF1)
  4-imidazolone-5-propanoate + H2O = N-formimidoyl-L-glutamate [RHEA:23660]

Not placed at a step:
Other members. Genes: ENSOMEG00000003082.1 (A0A3B3CZ59), ENSOMEG00000009689.1 (A0A3B3DCS6)
